Nitrate reduction (assimilation) in Bradyrhizobium icense

Class: Nitrogen metabolism. Proteins placed by automatic annotation (unreviewed entries).

Other members. Genes: LMTR13_32190 (A0A1B1UMZ8)
